Glycolysis in Dickeya dadantii 3937

Class: Carbohydrate degradation. Proteins placed by automatic annotation (unreviewed entries).

Sub-pathway: D-glyceraldehyde 3-phosphate and glycerone phosphate from D-glucose
Step 2 of 4: glucose-6-phosphate isomerase (EC 5.3.1.9). Genes: pgi (Dda3937_02136, E0SI38)
  alpha-D-glucose 6-phosphate = beta-D-fructose 6-phosphate [RHEA:11816]
Step 3 of 4: 6-phosphofructokinase (EC 2.7.1.11). Genes: pfkA (Dda3937_03867, E0SFM1)
  beta-D-fructose 6-phosphate + ATP = beta-D-fructose 1,6-bisphosphate + ADP + H(+) [RHEA:16109]
Step 4 of 4: fructose-bisphosphate aldolase (EC 4.1.2.13). Genes: fbaA (Dda3937_00413, E0SH50)
  beta-D-fructose 1,6-bisphosphate = D-glyceraldehyde 3-phosphate + dihydroxyacetone phosphate [RHEA:14729]

Sub-pathway: D-glyceraldehyde 3-phosphate from glycerone phosphate
Step 1 of 1: triose-phosphate isomerase (EC 5.3.1.1). Genes: tpiA (Dda3937_03871, E0SFM5)
  D-glyceraldehyde 3-phosphate = dihydroxyacetone phosphate [RHEA:18585]

Sub-pathway: pyruvate from D-glyceraldehyde 3-phosphate
Step 2 of 5: phosphoglycerate kinase (EC 2.7.2.3). Genes: pgk (Dda3937_00414, E0SH51)
  (2R)-3-phosphoglycerate + ATP = (2R)-3-phospho-glyceroyl phosphate + ADP [RHEA:14801]
Step 3 of 5: phosphoglycerate mutase (2,3-diphosphoglycerate-dependent) (EC 5.4.2.11); phosphoglycerate mutase (2,3-diphosphoglycerate-independent) (EC 5.4.2.12). Genes: gpmA (Dda3937_03989, E0SFQ4), ytjC (Dda3937_00399, E0SH35)
  (2R)-2-phosphoglycerate = (2R)-3-phosphoglycerate [RHEA:15901]
Step 4 of 5: phosphopyruvate hydratase (EC 4.2.1.11). Genes: eno (Dda3937_00198, E0SDL4)
  (2R)-2-phosphoglycerate = phosphoenolpyruvate + H2O [RHEA:10164]
Step 5 of 5: pyruvate kinase (EC 2.7.1.40). Genes: pykA (Dda3937_03576, E0SB87), pykF (Dda3937_04619, E0SGT4)
  pyruvate + ATP = phosphoenolpyruvate + ADP + H(+) [RHEA:18157]
